KBase model GCF_000441555.1: Cofactor and Prosthetic Group Biosynthesis
Organism: Candidatus Profftella armatura
6 reactions and 1 gene.
The model file names no subsystems; reactions are grouped by the subsystem or pathway that their identifiers have in BiGG, VMH, KEGG or MetaCyc, so a group may be only a fragment of its pathway.

1. Biotin synthase (rxn08180_c0), EC 2.8.1.6
   S-Adenosyl-L-methionine + S + Dethiobiotin => L-Methionine + H+ + BIOT + 5'-Deoxyadenosine  (cytosol)
   Genes: bioB [SSDC_RS01395]

2. S-adenosylmethione:2-demethylmenaquinone methyltransferase (rxn10094_c0)
   S-Adenosyl-L-methionine + 2-Demethylmenaquinone 8 => S-Adenosyl-homocysteine + H+ + Menaquinone 8  (cytosol)

3. protoporphyrinogen oxidase (anaerobic) (rxn09180_c0), EC 1.3.3.4
   3 Fumarate + ProtoporphyrinogenIX => 3 Succinate + Protoporphyrin  (cytosol)

4. thiazole phosphate synthesis (rxn09310_c0)
   ATP + L-Tyrosine + L-Cysteine + 1-deoxy-D-xylulose5-phosphate => H2O + CO2 + PPi + AMP + L-Alanine + 2 H+ + 4-Methyl-5--2-phosphoethyl-thiazole + 4-Hydroxy-benzylalcohol  (cytosol)

5. 2C-methyl-D-erythritol 2,4 cyclodiphosphate dehydratase (rxn05293_c0)
   NADH + H+ + 2-C-methyl-D-erythritol2-4-cyclodiphosphate => H2O + NAD + 1-Hydroxy-2-methyl-2-butenyl 4-diphosphate  (cytosol)

6. 4-amino-2-methyl-5-phosphomethylpyrimidine synthetase (rxn08131_c0)
   H2O + NAD + AIR => NADH + 2 Formate + 4 H+ + 4-Amino-5-phosphomethyl-2-methylpyrimidine  (cytosol)